Organism: Triticum urartu. Proteins placed by automatic annotation (unreviewed entries).

Member: glutamate-1-semialdehyde 2,1-aminomutase (EC 5.4.3.8). Genes: LOC125518296 (M7Z6W6)
  (S)-4-amino-5-oxopentanoate = 5-aminolevulinate [RHEA:14265]

Pathway: chlorophyll biosynthesis (porphyrin-containing compound metabolism) in Triticum urartu.
